Aminobenzoate degradation - Acidihalobacter aeolianus
KEGG pathway aaeo00627
Organism: Acidihalobacter aeolianus (Prokaryotes > Bacteria > other Gammaproteobacteria > Acidihalobacter)
Derived from the reference map by orthology, which does not show that the pathway is active here.
Class: Metabolism > Xenobiotics biodegradation and metabolism

## Reactions
* Benzoyl phosphate => Benzoate. Benzoyl phosphate + H2O <=> Benzoate + Orthophosphate (R01421, EC 3.6.1.7). Catalysed by acylphosphatase: BJI67_11045.
* Phenol => 4-Hydroxybenzoate. 4-Hydroxybenzoate <=> Phenol + CO2 (R01238, EC 4.1.1.61). Catalysed by flavin prenyltransferase: BJI67_12060.
* Benzamide => Benzoate. Benzamide + H2O <=> Benzoate + Ammonia (R05590, EC 3.5.1.4). Catalysed by amidase: BJI67_02700, amiE (BJI67_05080).
